A KEGG organism pathway
Organism: Pectobacterium parvum (Prokaryotes > Bacteria > Enterobacteria > Pectobacterium)
Genes are placed on KEGG's reference pathway by orthology. The organism may not use every step.

Reaction sequence 1 (genes listed for only part of it)
1. D-Glucose 1-phosphate => UDP-glucose. UTP + D-Glucose 1-phosphate <=> Diphosphate + UDP-glucose (R00289, EC 2.7.7.9). Catalysed by UTP--glucose-1-phosphate uridylyltransferase: LOZ86_07125, galU (LOZ86_10255).
2. UDP-glucose => Amylose. Reaction R00292. No gene is listed for this step.
3. From the substrate of step 1: D-Glucose 1-phosphate => ADP-glucose. ATP + D-Glucose 1-phosphate <=> Diphosphate + ADP-glucose (R00948, EC 2.7.7.27). Catalysed by glucose-1-phosphate adenylyltransferase: glgC (LOZ86_02665).
4. ADP-glucose => Amylose. ADP-glucose + Amylose <=> ADP + Amylose (R02421, EC 2.4.1.21). Catalysed by starch synthase: glgA (LOZ86_02670).
5. Amylose <=> Starch (R02110, EC 2.4.1.18). Catalysed by 1,4-alpha-glucan branching enzyme: glgB (LOZ86_02655).

Reaction sequence 2
1. Starch => D-Glucose 1-phosphate. Starch + Orthophosphate <=> Amylose + D-Glucose 1-phosphate (R02111, EC 2.4.1.1). Catalysed by glycogen phosphorylase: glgP (LOZ86_02675), malP (LOZ86_02700); 4-alpha-glucanotransferase: malQ (LOZ86_02705); glycogen debranching enzyme: glgX (LOZ86_02660).
2. D-Glucose 1-phosphate <=> D-Glucose 6-phosphate (R08639, EC 5.4.2.2). Catalysed by phosphoglucomutase: pgm (LOZ86_06635).

Further reactions
* D-Glucose => D-Glucose 6-phosphate. ATP + D-Glucose <=> ADP + D-Glucose 6-phosphate (R00299, EC 2.7.1.2). Catalysed by glucokinase: glk (LOZ86_06940).
* beta-D-Glucose 1-phosphate <=> D-Glucose 6-phosphate (R11310, EC 5.4.2.6). Catalysed by beta-phosphoglucomutase: pgmB (LOZ86_19415).
* D-Glucose 6-phosphate <=> D-Fructose 6-phosphate (R00771, EC 5.3.1.9). Catalysed by glucose-6-phosphate isomerase: pgi (LOZ86_03530).
* alpha,alpha'-Trehalose 6-phosphate => D-Glucose + D-Glucose 6-phosphate. H2O + alpha,alpha'-Trehalose 6-phosphate <=> D-Glucose + D-Glucose 6-phosphate (R00837, EC 3.2.1.122, 3.2.1.93). Catalysed by trehalose-6-phosphate hydrolase: treC (LOZ86_07815); maltose-6'-phosphate glucosidase: LOZ86_15115.
* alpha,alpha-Trehalose => alpha,alpha'-Trehalose 6-phosphate. alpha,alpha-Trehalose + Protein N(pi)-phospho-L-histidine <=> alpha,alpha'-Trehalose 6-phosphate + Protein histidine (R02780, EC 2.7.1.201). Catalysed by sugar PTS system EIIA component: crr (LOZ86_05265); trehalose PTS system EIIBC or EIIBCA component: treB (LOZ86_07820), treB (LOZ86_19405).
* Cellobiose => D-Glucose. Cellobiose + H2O <=> 2 D-Glucose (R00306, EC 3.2.1.21). Catalysed by beta-glucosidase: bglX (LOZ86_08545).
* Cellobiose => 6-Phospho-beta-D-glucosyl-(1,4)-D-glucose. Protein N(pi)-phospho-L-histidine + Cellobiose <=> Protein histidine + 6-Phospho-beta-D-glucosyl-(1,4)-D-glucose (R11172, EC 2.7.1.205). Catalysed by cellobiose PTS system EIIA component: LOZ86_04480, LOZ86_09380, LOZ86_00070; cellobiose PTS system EIIB component: LOZ86_04495, LOZ86_00060, LOZ86_00190; cellobiose PTS system EIIC component: LOZ86_04485, LOZ86_09385, LOZ86_00065, LOZ86_00195.
* 6-Phospho-beta-D-glucosyl-(1,4)-D-glucose => D-Glucose 6-phosphate + D-Glucose. 6-Phospho-beta-D-glucosyl-(1,4)-D-glucose + H2O <=> D-Glucose + D-Glucose 6-phosphate (R00839, EC 3.2.1.86). Catalysed by 6-phospho-beta-glucosidase: LOZ86_10725, ascB (LOZ86_12250), LOZ86_13995, LOZ86_19395, LOZ86_00075, LOZ86_00200, LOZ86_04490.
* Cellulose => Cellodextrin. Cellulose + H2O <=> Cellulose + Cellodextrin (R11307, EC 3.2.1.4). Catalysed by endoglucanase: LOZ86_11700.
* Cellodextrin => Cellobiose + D-Glucose. Cellodextrin + (n-2) H2O <=> (n-2) D-Glucose + Cellobiose (R02887, EC 3.2.1.21). Catalysed by beta-glucosidase: bglX.
* Cellodextrin <=> Cellobiose (R11308, EC 3.2.1.4). Catalysed by endoglucanase: LOZ86_11700.
* Maltose => D-Glucose. Maltose + H2O <=> 2 D-Glucose (R00028, EC 3.2.1.20). Catalysed by alpha-glucosidase: LOZ86_11810.
* Maltose => Maltose 6'-phosphate. Protein N(pi)-phospho-L-histidine + Maltose <=> Protein histidine + Maltose 6'-phosphate (R04111, EC 2.7.1.208). Catalysed by sugar PTS system EIIA component: crr; maltose/glucose PTS system EIICB component: LOZ86_15110.
* Maltose 6'-phosphate => D-Glucose + D-Glucose 6-phosphate. H2O + Maltose 6'-phosphate <=> D-Glucose + D-Glucose 6-phosphate (R00838, EC 3.2.1.122). Catalysed by maltose-6'-phosphate glucosidase: LOZ86_15115.
* Maltose => D-Glucose + Amylose. Amylose + n D-Glucose <=> n Maltose (R05196, EC 2.4.1.25). Catalysed by 4-alpha-glucanotransferase: malQ.
* Sucrose => D-Glucose + D-Fructose. Sucrose + H2O <=> D-Fructose + D-Glucose (R00801, EC 3.2.1.20, 3.2.1.26). Catalysed by alpha-glucosidase: LOZ86_11810; beta-fructofuranosidase: LOZ86_19990.
* D-Fructose => D-Fructose 6-phosphate. ATP + D-Fructose <=> ADP + D-Fructose 6-phosphate (R00760, EC 2.7.1.4). Catalysed by fructokinase: mak (LOZ86_15805), LOZ86_19975.
* Sucrose => Sucrose 6-phosphate. Sucrose + Protein N(pi)-phospho-L-histidine <=> Sucrose 6-phosphate + Protein histidine (R00811, EC 2.7.1.211). Catalysed by sucrose PTS system EIIBCA or EIIBC component: LOZ86_19985.
* Sucrose 6-phosphate => D-Fructose + D-Glucose 6-phosphate. Sucrose 6-phosphate + H2O <=> D-Fructose + D-Glucose 6-phosphate (R03921, EC 3.2.1.26). Catalysed by beta-fructofuranosidase: LOZ86_19990.
* UDP-glucose => Cellulose. UDP-glucose + Cellulose <=> UDP + Cellulose (R02889, EC 2.4.1.12). Catalysed by cellulose synthase (UDP-forming): bcsA (LOZ86_00490).
* beta-D-Glucoside => D-Glucose. beta-D-Glucoside + H2O <=> D-Glucose + ROH (R03527, EC 3.2.1.21). Catalysed by beta-glucosidase: bglX.

Compounds on the reference map, across all species
UDP-glucose; D-Glucose; D-Fructose 6-phosphate; Sucrose; D-Glucose 6-phosphate; D-Fructose; D-Glucose 1-phosphate; Cellobiose; Maltose; Isomaltose; Starch; Dextran; GDP-glucose; ADP-glucose; CDP-glucose; beta-D-Glucose 1-phosphate; alpha,alpha'-Trehalose 6-phosphate; Amylose; Dextrin; Cellulose; beta-D-Glucoside; 1,3-beta-D-Glucan; Cyclomaltodextrin; alpha,alpha-Trehalose; alpha-D-Glucose 1,6-bisphosphate; Levanbiose; Cellodextrin; Maltodextrin; Sucrose 6'-phosphate; Maltose 6'-phosphate; (2,1-beta-D-Fructosyl)n; 6-Phospho-beta-D-glucosyl-(1,4)-D-glucose; 3-Ketosucrose; Levan; 1-alpha-D-[(1->4)-alpha-D-Glucosyl](n-1)-alpha-D-glucopyranoside; Sucrose 6-phosphate; alpha-Maltose 1-phosphate

Name of this pathway: Starch and sucrose metabolism - Pectobacterium parvum
KEGG pathway ppav00500
Class: Metabolism > Carbohydrate metabolism

Modules complete in this genome
* Glycogen degradation, glycogen => glucose-6P (M00855)
* Glycogen biosynthesis, glucose-1P => glycogen/starch (M00854)

Related pathways
* Glycolysis / Gluconeogenesis; Amino sugar and nucleotide sugar metabolism
